CDP-diacylglycerol biosynthesis in Microlunatus parietis

Class: Phospholipid metabolism. Proteins placed by automatic annotation (unreviewed entries).

Sub-pathway: CDP-diacylglycerol from sn-glycerol 3-phosphate
Step 3 of 3: phosphatidate cytidylyltransferase (EC 2.7.7.41). Genes: BKA15_005541 (A0A7Y9ICK2)
  a 1,2-diacyl-sn-glycero-3-phosphate + CTP + H(+) = a CDP-1,2-diacyl-sn-glycerol + diphosphate [RHEA:16229]
